# Cell division > DNA replication > elongation > DNA polymerase epsilon complex > catalytic component POL2/POLE1

Organism: Zea mays
Source: MapMan bin assignment (MapMan store resource 537)

Genes assigned to this bin (1):
- LOC103627197 (DNA polymerase epsilon catalytic subunit A)

Identifier: 13.1.3.3.1
Parent bin: Cell division > DNA replication > elongation > DNA polymerase epsilon complex
